Organism: Gemmatimonas aurantiaca T-27, genome GCF_000010305.1 (Other_Bacteria); 16 of 20 orthologous groups of one pathway present.

- PurF, Glutamine phosphoribosylpyrophosphate amidotransferase (COG0034; EC 2.4.2.14): GAU_RS08910 (WP_012683227.1, 460 aa)
  5-phospho-beta-D-ribosylamine + L-glutamate + diphosphate = 5-phospho-alpha-D-ribose 1-diphosphate + L-glutamine + H2O
- PurD, Phosphoribosylamine-glycine ligase (COG0151; EC 6.3.4.13): GAU_RS12525 (WP_015894244.1, 426 aa)
  5-phospho-beta-D-ribosylamine + glycine + ATP = N(1)-(5-phospho-beta-D-ribosyl)glycinamide + ADP + phosphate + H(+)
- PurN, Folate-dependent phosphoribosylglycinamide formyltransferase (COG0299; EC 2.1.2.2): GAU_RS06535 (WP_197526054.1, 259 aa)
  N(1)-(5-phospho-beta-D-ribosyl)glycinamide + (6R)-10-formyltetrahydrofolate = N(2)-formyl-N(1)-(5-phospho-beta-D-ribosyl)glycinamide + (6S)-5,6,7,8-tetrahydrofolate + H(+)
- PurL1, Phosphoribosylformylglycinamidine (FGAM) synthase, synthetase domain (COG0046; EC 6.3.5.3): GAU_RS08905 (WP_012683226.1, 771 aa)
  N(2)-formyl-N(1)-(5-phospho-beta-D-ribosyl)glycinamide + L-glutamine + ATP + H2O = 2-formamido-N(1)-(5-O-phospho-beta-D-ribosyl)acetamidine + L-glutamate + ADP + phosphate + H(+)
- PurL2, Phosphoribosylformylglycinamidine (FGAM) synthase, glutamine amidotransferase domain (COG0047; EC 6.3.5.3): GAU_RS08900 (WP_012683225.1, 234 aa)
  N(2)-formyl-N(1)-(5-phospho-beta-D-ribosyl)glycinamide + L-glutamine + ATP + H2O = 2-formamido-N(1)-(5-O-phospho-beta-D-ribosyl)acetamidine + L-glutamate + ADP + phosphate + H(+)
- PurS, Phosphoribosylformylglycinamidine (FGAM) synthase, PurS subunit (COG1828; EC 6.3.5.3): GAU_RS08895 (WP_012683224.1, 85 aa)
  N(2)-formyl-N(1)-(5-phospho-beta-D-ribosyl)glycinamide + L-glutamine + ATP + H2O = 2-formamido-N(1)-(5-O-phospho-beta-D-ribosyl)acetamidine + L-glutamate + ADP + phosphate + H(+)
- PurM, Phosphoribosylaminoimidazole (AIR) synthetase (COG0150; EC 6.3.3.1): GAU_RS07500 (WP_012682958.1, 350 aa)
  2-formamido-N(1)-(5-O-phospho-beta-D-ribosyl)acetamidine + ATP = 5-amino-1-(5-phospho-beta-D-ribosyl)imidazole + ADP + phosphate + H(+)
- PurK, Phosphoribosylaminoimidazole carboxylase (NCAIR synthetase) (COG0026; EC 6.3.4.18): GAU_RS11425 (WP_012683708.1, 404 aa)
  5-amino-1-(5-phospho-beta-D-ribosyl)imidazole + hydrogencarbonate + ATP = 5-carboxyamino-1-(5-phospho-D-ribosyl)imidazole + ADP + phosphate + 2 H(+)
- PurE, Phosphoribosylcarboxyaminoimidazole (NCAIR) mutase (COG0041; EC 5.4.99.18): GAU_RS11420 (WP_052574596.1, 159 aa)
  5-carboxyamino-1-(5-phospho-D-ribosyl)imidazole + H(+) = 5-amino-1-(5-phospho-D-ribosyl)imidazole-4-carboxylate
- PurC, Phosphoribosylaminoimidazole-succinocarboxamide (SAICAR) synthase (COG0152; EC 6.3.2.6): GAU_RS08880 (WP_012683221.1, 314 aa)
  5-amino-1-(5-phospho-D-ribosyl)imidazole-4-carboxylate + L-aspartate + ATP = (2S)-2-[5-amino-1-(5-phospho-beta-D-ribosyl)imidazole-4-carboxamido]succinate + ADP + phosphate + 2 H(+)
- PurB, Adenylosuccinate lyase (COG0015; EC 4.3.2.2): GAU_RS08875 (WP_041265400.1, 482 aa)
  (1) N(6)-(1,2-dicarboxyethyl)-AMP = fumarate + AMP. (2) (2S)-2-[5-amino-1-(5-phospho-beta-D-ribosyl)imidazole-4-carboxamido]succinate = 5-amino-1-(5-phospho-beta-D-ribosyl)imidazole-4-carboxamide + fumarate
- PurH, Phosphoribosylaminoimidazolecarboxamide formyltransferase (AICAR transformylase) (COG0138; EC 2.1.2.3): GAU_RS06530 (WP_012682768.1, 509 aa)
  (6R)-10-formyltetrahydrofolate + 5-amino-1-(5-phospho-beta-D-ribosyl)imidazole-4-carboxamide = 5-formamido-1-(5-phospho-D-ribosyl)imidazole-4-carboxamide + (6S)-5,6,7,8-tetrahydrofolate
- PurA, Adenylosuccinate synthase (COG0104; EC 6.3.4.4): GAU_RS04635 (WP_012682396.1, 431 aa)
  IMP + L-aspartate + GTP = N(6)-(1,2-dicarboxyethyl)-AMP + GDP + phosphate + 2 H(+)
- GuaB, IMP dehydrogenase/GMP reductase (COG0516; EC 1.1.1.205): GAU_RS12615 (WP_015894262.1, 496 aa)
  IMP + NAD(+) + H2O = XMP + NADH + H(+)
- GuaA1, GMP synthase, glutamine amidotransferase domain (COG0518; EC 6.3.5.2): GAU_RS08970 (WP_012683239.1, 513 aa)
  XMP + L-glutamine + ATP + H2O = GMP + L-glutamate + AMP + diphosphate + 2 H(+)
- GuaA2, GMP synthase, PP-ATPase domain/subunit (COG0519; EC 6.3.5.2): GAU_RS08970 (WP_012683239.1, 513 aa)
  XMP + L-glutamine + ATP + H2O = GMP + L-glutamate + AMP + diphosphate + 2 H(+)
Not found in this genome: PurT (COG0027), PurU (COG0788), PurP (COG1759), PurO (COG3363)

Pathway or system: Purine biosynthesis.
